Hedgehog signaling pathway - fly - Pteronotus mesoamericanus (Parnell's mustached bat)
KEGG pathway ppam04341
Organism: Pteronotus mesoamericanus (Parnell's mustached bat) (Eukaryotes > Animals > Mammals > Chiroptera)
Derived from the reference map by orthology, which does not show that the pathway is active here.
Class: Environmental Information Processing > Signal transduction

[Interactions and regulation (reference wiring, genes placed by orthology)]
  PTCH1 inhibits SMO.
  SMURF1/SMURF2 activates PTCH1.
  STK36 inhibits SUFU.
  GRK6/GRK5/GRK4 activates SMO by phosphorylation.
  PRKACA/PRKACB activates SMO by phosphorylation.
  CSNK1A1 group (CSNK1A1, CSNK1G1, CSNK1G2, CSNK1G3, CSNK1E, 129073328 [CSNK1A]) activates SMO by phosphorylation.

[Genes]
  GSK3B (129069640): glycogen synthase kinase-3 beta isoform X1 [K03083; EC 2.7.11.26]
  SKP1 (129066684): S-phase kinase-associated protein 1 [K03094]
  129076591: S-phase kinase-associated protein 1 [K03094]
  CUL1 (129063290): cullin-1 [K03347]
  FBXW11 (129066481): F-box/WD repeat-containing protein 11 isoform X1 [K03362]
  BTRC (129077129): F-box/WD repeat-containing protein 1A isoform X1 [K03362]
  RBX1 (129077850): E3 ubiquitin-protein ligase RBX1 [K03868; EC 2.3.2.32]
  CUL3 (129080307): cullin-3 isoform X1 [K03869]
  PRKACA (129061554): cAMP-dependent protein kinase catalytic subunit alpha [K04345; EC 2.7.11.11]
  PRKACB (129065641): cAMP-dependent protein kinase catalytic subunit beta isoform X1 [K04345; EC 2.7.11.11]
  BMP4 (129066024): bone morphogenetic protein 4 isoform X1 [K04662]
  SMURF1 (129066710): E3 ubiquitin-protein ligase SMURF1 isoform X1 [K04678; EC 2.3.2.26]
  SMURF2 (129070217): E3 ubiquitin-protein ligase SMURF2 [K04678; EC 2.3.2.26]
  PTCH1 (129082371): protein patched homolog 1 isoform X1 [K06225]
  SMO (129063413): smoothened homolog [K06226]
  STK36 (129080344): serine/threonine-protein kinase 36 [K06228; EC 2.7.11.1]
  SUFU (129077143): suppressor of fused homolog isoform X1 [K06229]
  GRK6 (129066464): G protein-coupled receptor kinase [K08291; EC 2.7.11.16]
  GRK5 (129077212): G protein-coupled receptor kinase [K08291; EC 2.7.11.16]
  GRK4 (129077502): G protein-coupled receptor kinase [K08291; EC 2.7.11.16]
  CSNK1A1 (129066556): casein kinase I isoform X1 [K08957; EC 2.7.11.1]
  129073328: casein kinase 1, alpha [K08957; EC 2.7.11.1]
  CSNK1G1 (129064182): casein kinase I [K08958; EC 2.7.11.1]
  CSNK1G2 (129081483): casein kinase I [K08958; EC 2.7.11.1]
  CSNK1G3 (129083869): casein kinase I isoform X1 [K08958; EC 2.7.11.1]
  CSNK1E (129077820): casein kinase I [K08960; EC 2.7.11.1]
  EN2 (129071476): homeobox protein engrailed [K09319]
  EN1 (129071663): homeobox protein engrailed [K09319]
  SPOPL (129061822): speckle-type POZ protein-like [K10523]
  SPOP (129080125): speckle-type POZ protein [K10523]
  HHAT (129062351): protein-cysteine N-palmitoyltransferase HHAT [K24678; EC 2.3.1.-]
  DISP1 (129072991): protein dispatched homolog 1 isoform X1 [K24680]
